Organism: Halopseudomonas pachastrellae. Proteins placed by automatic annotation (unreviewed entries).

Sub-pathway: D-glycero-alpha-D-manno-heptose 7-phosphate and D-glycero-beta-D-manno-heptose 7-phosphate from sedoheptulose 7-phosphate
Step 1 of 1: D-sedoheptulose-7-phosphate isomerase (EC 5.3.1.28). Genes: gmhA (BXT89_13895, A0A1S8DCW1)
  2 D-sedoheptulose 7-phosphate = D-glycero-alpha-D-manno-heptose 7-phosphate + D-glycero-beta-D-manno-heptose 7-phosphate [RHEA:27489]

Pathway: D-glycero-D-manno-heptose 7-phosphate biosynthesis (carbohydrate biosynthesis) in Halopseudomonas pachastrellae.
